Phosphatidylethanolamine biosynthesis in Roseovarius tolerans

Class: Phospholipid metabolism. Proteins placed by automatic annotation (unreviewed entries).

Sub-pathway: phosphatidylethanolamine from CDP-diacylglycerol
Step 2 of 2: phosphatidylserine decarboxylase (EC 4.1.1.65). Genes: psd (ROTO_13910, A0A0L6CWL5)
  a 1,2-diacyl-sn-glycero-3-phospho-L-serine + H(+) = a 1,2-diacyl-sn-glycero-3-phosphoethanolamine + CO2 [RHEA:20828]
